L-lysine degradation via saccharopine pathway in Strigops habroptila

Class: Amino-acid degradation. Proteins placed by automatic annotation (unreviewed entries).

Sub-pathway: glutaryl-CoA from L-lysine
Step 1 of 6: saccharopine dehydrogenase (NAD(+), L-glutamate-forming) (EC 1.5.1.9); saccharopine dehydrogenase (NADP(+), L-lysine-forming) (EC 1.5.1.8). Genes: AASS (A0A672U697)
  L-saccharopine + NAD(+) + H2O = (S)-2-amino-6-oxohexanoate + L-glutamate + NADH + H(+) [RHEA:24520]
  L-saccharopine + NADP(+) + H2O = L-lysine + 2-oxoglutarate + NADPH + H(+) [RHEA:19373]

Not placed at a step:
Other members. Genes: DLST (A0A672TJX3), AASS (A0A672U5B3)
